Pathway: Pentose and glucuronate interconversions - Trinickia caryophylli
KEGG pathway tcar00040
Organism: Trinickia caryophylli (Prokaryotes > Bacteria > Betaproteobacteria > Trinickia)
Projected from a reference pathway through KEGG orthologs, so not all of it need apply to this organism.
Class: Metabolism > Carbohydrate metabolism

Reactions:
UDP-glucose <=> UDP-glucuronate. UDP-glucose + H2O + 2 NAD+ <=> UDP-glucuronate + 2 NADH + 2 H+ (R00286, EC 1.1.1.22). Catalysed by UDPglucose 6-dehydrogenase: U0034_26485, U0034_16205.
D-Xylulose <=> D-Xylulose 5-phosphate. ATP + D-Xylulose <=> ADP + D-Xylulose 5-phosphate (R01639, EC 2.7.1.17). Catalysed by xylulokinase: U0034_13480, xylB (U0034_13615).
Pectate => Digalacturonate. Pectate + H2O <=> Digalacturonate + Pectate (R02360, EC 3.2.1.15). Catalysed by polygalacturonase: U0034_26915, U0034_04450.
D-Glucose 1-phosphate => UDP-glucose. UTP + D-Glucose 1-phosphate <=> Diphosphate + UDP-glucose (R00289, EC 2.7.7.9). Catalysed by UTP--glucose-1-phosphate uridylyltransferase: galU (U0034_25325), galU (U0034_17245).
D-Fructuronate <=> D-Mannonate. D-Mannonate + NAD+ <=> D-Fructuronate + NADH + H+ (R02454, EC 1.1.1.57). Catalysed by fructuronate reductase: U0034_18070.
D-Mannonate <=> 2-Dehydro-3-deoxy-D-gluconate. D-Mannonate <=> 2-Dehydro-3-deoxy-D-gluconate + H2O (R05606, EC 4.2.1.8). Catalysed by mannonate dehydratase: uxuA (U0034_01130); mannonate dehydratase: manD (U0034_18075).
D-Tagaturonate => D-Altronate. D-Altronate + NAD+ <=> D-Tagaturonate + NADH + H+ (R02555, EC 1.1.1.58). Catalysed by tagaturonate reductase: U0034_01115.
D-Altronate => 2-Dehydro-3-deoxy-D-gluconate. D-Altronate <=> 2-Dehydro-3-deoxy-D-gluconate + H2O (R01540, EC 4.2.1.7). Catalysed by altronate dehydratase large subunit: U0034_00815.
D-Xylose => D-Xylonolactone. D-Xylose + NAD+ <=> D-Xylonolactone + NADH + H+ (R01429, EC 1.1.1.175). Catalysed by D-xylose 1-dehydrogenase: U0034_02925, U0034_06640.
D-Xylonolactone <=> D-Xylonate. D-Xylonolactone + H2O <=> D-Xylonate (R02427, EC 3.1.1.110). Catalysed by xylono-1,5-lactonase: U0034_02920.
D-Xylonate <=> 2-Dehydro-3-deoxy-D-xylonate. D-Xylonate <=> 2-Dehydro-3-deoxy-D-xylonate + H2O (R02429, EC 4.2.1.82). Catalysed by xylonate dehydratase: U0034_02915.
2,5-Dioxopentanoate => 2-Oxoglutarate. 2,5-Dioxopentanoate + NADP+ + H2O <=> 2-Oxoglutarate + NADPH + H+ (R00264, EC 1.2.1.26). Catalysed by 2,5-dioxopentanoate dehydrogenase: U0034_26195, U0034_14115.
Pectate => D-Galacturonate. Pectate + H2O <=> D-Galacturonate + Pectate (R01982, EC 3.2.1.15). Catalysed by polygalacturonase: U0034_26915, U0034_04450.
5-Dehydro-4-deoxy-D-glucuronate <=> (4S)-4,6-Dihydroxy-2,5-dioxohexanoate (R04383, EC 5.3.1.17). Catalysed by 4-deoxy-L-threo-5-hexosulose-uronate ketol-isomerase: kduI (U0034_11200).
4-Deoxy-L-threo-hex-4-enopyranuronate <=> 5-Dehydro-4-deoxy-D-glucuronate (R13196, EC 4.2.99.25). Catalysed by unsaturated pyranuronate lyase: U0034_08645.
2-Dehydro-3-deoxy-D-gluconate <=> (4S)-4,6-Dihydroxy-2,5-dioxohexanoate. 2-Dehydro-3-deoxy-D-gluconate + NAD+ <=> (4S)-4,6-Dihydroxy-2,5-dioxohexanoate + NADH + H+ (R01542, EC 1.1.1.127). Catalysed by 2-dehydro-3-deoxy-D-gluconate 5-dehydrogenase: kduD (U0034_11195).
D-Ribulose 5-phosphate <=> D-Xylulose 5-phosphate (R01529, EC 5.1.3.1). Catalysed by ribulose-phosphate 3-epimerase: rpe (U0034_07080).
D-Ribulose <=> D-Ribulose 5-phosphate. ATP + D-Ribulose <=> ADP + D-Ribulose 5-phosphate (R01526, EC 2.7.1.16). Catalysed by ribulokinase: U0034_12825.
L-Ribulose <=> L-Ribulose 5-phosphate. ATP + L-Ribulose <=> ADP + L-Ribulose 5-phosphate (R02439, EC 2.7.1.16). Catalysed by ribulokinase: U0034_12825.
D-Arabitol <=> D-Xylulose. D-Arabitol + NAD+ <=> D-Xylulose + NADH + H+ (R05604, EC 1.1.1.11). Catalysed by D-arabinitol 4-dehydrogenase: dalD (U0034_13620).
